Histidine metabolism in Tissierella creatinophila DSM 6911
Subsystem of EMBL GEMs Tissierella creatinophila DSM 6911, a genome-scale metabolic model of Tissierella creatinophila DSM 6911. It holds 9 reactions and 9 genes.
The model file names no subsystems; reactions are grouped by the subsystem or pathway that their identifiers have in BiGG, VMH, KEGG or MetaCyc, so a group may be only a fragment of its pathway.

1. 1-(5-phosphoribosyl)-5-[(5-phosphoribosylamino)methylideneamino)imidazole-4-carboxamide isomerase (PRMICI), EC 5.3.1.16
   1-(5-Phosphoribosyl)-5-[(5-phosphoribosylamino)methylideneamino]imidazole-4-carboxamide <-> 5-[(5-phospho-1-deoxyribulos-1-ylamino)methylideneamino]-1-(5-phosphoribosyl)imidazole-4-carboxamide  (cytosol)
   Genes: WP_075725544.1

2. Imidazole-glycerol-3-phosphate synthase (IG3PS), EC 4.1.3.-
   L-Glutamine + 5-[(5-phospho-1-deoxyribulos-1-ylamino)methylideneamino]-1-(5-phosphoribosyl)imidazole-4-carboxamide -> 5-Amino-1-(5-Phospho-D-ribosyl)imidazole-4-carboxamide + D-erythro-1-(Imidazol-4-yl)glycerol 3-phosphate + L-Glutamate + H+  (cytosol)
   Genes: WP_075725542.1

3. Imidazoleglycerol-phosphate dehydratase (IGPDH), EC 4.2.1.19
   D-erythro-1-(Imidazol-4-yl)glycerol 3-phosphate -> H2O + 3-(Imidazol-4-yl)-2-oxopropyl phosphate  (cytosol)
   Genes: WP_075725546.1

4. Histidinol-phosphate transaminase (HSTPT), EC 2.6.1.9
   L-Glutamate + 3-(Imidazol-4-yl)-2-oxopropyl phosphate -> 2-Oxoglutarate + L-Histidinol phosphate  (cytosol)
   Genes: WP_075725554.1

5. Histidinol-phosphatase (HISTP), EC 3.1.3.15
   H2O + L-Histidinol phosphate -> L-Histidinol + Phosphate  (cytosol)
   Genes: WP_075725546.1 or WP_084191823.1

6. Histidinol dehydrogenase (HISTD), EC 1.1.1.23
   H2O + L-Histidinol + 2 Nicotinamide adenine dinucleotide -> 3 H+ + L-Histidine + 2 Nicotinamide adenine dinucleotide - reduced  (cytosol)
   Genes: WP_075725564.1

7. Phosphoribosylpyrophosphate synthetase (PRPPS), EC 2.7.6.1
   ATP + Alpha-D-Ribose 5-phosphate <-> AMP + H+ + 5-Phospho-alpha-D-ribose 1-diphosphate  (cytosol)
   Genes: WP_075725763.1

8. ATP phosphoribosyltransferase (ATPPRT), EC 2.4.2.17
   ATP + 5-Phospho-alpha-D-ribose 1-diphosphate -> Diphosphate + 1-(5-Phosphoribosyl)-ATP  (cytosol)
   Genes: WP_075725566.1

9. Phosphoribosyl-ATP pyrophosphatase (PRATPP), EC 3.6.1.31
   H2O + 1-(5-Phosphoribosyl)-ATP -> H+ + Diphosphate + 1-(5-Phosphoribosyl)-AMP  (cytosol)
   Genes: WP_084191825.1

Genes: WP_075725566.1, WP_075725564.1, WP_075725546.1, WP_084191823.1, WP_075725554.1, WP_075725542.1, WP_084191825.1, WP_075725544.1, WP_075725763.1